EMBL GEMs Sporosarcina koreensis Q1, a genome-scale metabolic model of Sporosarcina koreensis Q1: subsystems with one or two reactions
The model file names no subsystems; reactions are grouped by the subsystem or pathway that their identifiers have in BiGG, VMH, KEGG or MetaCyc, so a group may be only a fragment of its pathway.

- ATP + 2 H+ + 2-Dehydro-D-gluconate -> ADP + 6-Phospho-2-dehydro-D-gluconate in the cytosol. Dehydrogluconokinase (EC 2.7.1.13), no gene assigned.
- NADPH + 6-Phospho-2-dehydro-D-gluconate <-> 6-Phospho-D-gluconate + 2 H+ + NADP+ in the cytosol. Phosphogluconate 2 dehydrogenase (EC 1.1.1.43), encoded by WP_060209719.1.
Subsystem: Glycolysis

- 2-Oxoglutarate + H+ + Isochorismate -> 2-Succinyl-6-hydroxy-2,4-cyclohexadiene-1-carboxylate + CO2 + Pyruvate in the cytosol. 2 succinyl 6 hydroxy 2 4 cyclohexadiene 1 carboxylate synthase (EC 2.2.1.9, 2.5.1.64, 4.1.1.71), encoded by WP_060206539.1.
Subsystem: Ubiquinone and other terpenoid-quinone biosynthesis

- CoA + 3-Oxoadipyl-CoA -> Acetyl-CoA + Succinyl-CoA in the cytosol. 3-oxoadipyl-CoA thiolase (EC 2.3.1.174), encoded by WP_060207647.1 or WP_060207974.1.
Subsystem: Benzoate degradation

- 4-Aminobutanal + H2O + NADP+ -> 4-Aminobutanoate + 2 H+ + NADPH in the cytosol. 4-Aminobutyraldehyde:NAD+ oxidoreductase (EC 1.2.1.3), encoded by WP_060203316.1.
Subsystem: Urea cycle and metabolism of amino groups

- (S)-2-Acetolactate + H+ -> CO2 + R Acetoin in the cytosol. Acetolactate decarboxylase (EC 4.1.1.5), no gene assigned.
Subsystem: Carbohydrate Metabolism

- Acyl carrier protein + H2O -> Apoprotein + H+ + Pantetheine 4'-phosphate in the cytosol. [acyl-carrier-protein] phosphodiesterase (EC 3.1.4.14), encoded by WP_060203841.1.
Subsystem: Vitamins & Cofactor Biosynthesis

- CoA + H2O -> 2 H+ + Pantetheine 4'-phosphate + Adenosine 3',5'-bisphosphate in the cytosol. Acyl Carrier Protein Synthase (EC 3.6.1.-), encoded by WP_060204828.1.
- D-4'-Phosphopantothenate + CTP + L-Cysteine -> N-((R)-4-Phosphopantothenoyl)-L-cysteine + CDP + H+ + Phosphate in the cytosol. Phosphopantothenate-cysteine ligase (EC 6.3.2.5), encoded by WP_060209597.1.
Subsystem: Vitamins and Cofactor Biosynthesis

- CoA + NAD+ + R Acetoin -> Acetaldehyde + Acetyl-CoA + H+ + NADH in the cytosol. Acetoin dehydrogenase, encoded by WP_060204315.1 and WP_060204317.1 and WP_060204318.1.
Subsystem: Alternate Carbon, Butanediol Metabolism

- DAMP + DATP <-> 2 DADP in the cytosol. Adenylate kinase (d form), encoded by WP_060203452.1.
Subsystem: Nucleotides

- 5-amino-1-(5-phospho-D-ribosyl)imidazole + ATP + CO2 + H2O -> 5-amino-1-(5-phospho-D-ribosyl)imidazole-4-carboxylate + ADP + 2 H+ + Phosphate in the cytosol. Phosphoribosylaminoimidazole carboxylase  ATP dependent, encoded by WP_060208864.1 and WP_060208867.1.
Subsystem: Purine metabolism (De novo)

- 2-Oxoglutarate + D-Alanine <-> D-Glutamate + Pyruvate in the cytosol. D-alanine transaminase (EC 2.6.1.21), encoded by WP_060210267.1.
Subsystem: Stickland Reaction

- D-Glyceraldehyde + H+ + NADPH -> Glycerol + NADP+ in the cytosol. Alcohol dehydrogenase  glycerol  NADP (EC 1.1.1.72), encoded by WP_060207942.1.
- D-Glyceraldehyde + H2O + NAD+ -> (R)-Glycerate + 2 H+ + NADH in the cytosol. D-Glyceraldehyde dehydrogenase (EC 1.2.1.3), encoded by WP_060203316.1.
Subsystem: Glycerolipid metabolism

- ATP [cytosol] + H2O [cytosol] + L-Arginine [extracellular space] -> ADP [cytosol] + L-Arginine [cytosol] + H+ [cytosol] + Phosphate [cytosol]. L-arginine transport via ABC system (EC 3.6.3.21), encoded by WP_060203636.1 and WP_060210130.1 and WP_060210460.1.
Subsystem: ATP-driven transport

- Betaine aldehyde + H2O + NADP+ -> Glycine betaine + 2 H+ + NADPH in the cytosol. Betaine-aldehyde dehydrogenase (EC 1.2.1.8), no gene assigned.
Subsystem: Alternate Carbon and Nitrogen source, Amines and Polyamines Metabolism

- Dethiobiotin + 2 Sulfur -> Biotin + H+ + Hydrogen sulfide in the cytosol. Biotin synthase (EC 2.8.1.6), encoded by WP_060203335.1.
Subsystem: Coenzymes and prosthetic groups

- NAD+ + Benzyl alcohol <-> H+ + NADH + Benzaldehyde in the cytosol. Benzyl alcohol dehydrogenase (EC 1.1.1.90), no gene assigned.
- H2O + NAD+ + Benzaldehyde -> 2 H+ + NADH + Benzoate in the cytosol. Benzaldehyde dehydrogenase (EC 1.2.1.29), no gene assigned.
Subsystem: Aromatic Compound degradation

- Choline + NAD+ -> Betaine aldehyde + H+ + NADH in the cytosol. Choline dehydrogenase (EC 1.1.1.1), encoded by WP_060204933.1.
- D-Alanine + H2O + O2 -> Hydrogen peroxide + Ammonium + Pyruvate in the cytosol. D amino acid oxidase (EC 1.4.3.3), encoded by WP_060207962.1.
Subsystem: Other Amino Acid Metabolism

- Dihydroneopterin -> Glycolaldehyde + 2 Amino 4 hydroxy 6 hydroxymethyl 7 8 dihydropteridine in the cytosol. Dihydroneopterin aldolase, encoded by WP_060204357.1.
- Chorismate + Ammonium -> 4-amino-4-deoxychorismate + H2O in the cytosol. PABB (EC 2.6.1.85), no gene assigned.
Subsystem: Folate biosynthesis

- GTP + 3 H2O -> Formate + 2 H+ + Diphosphate + 2 5 Diamino 6 hydroxy 4 5 phosphoribosylamino pyrimidine in the cytosol. GTP cyclohydrolase II, encoded by WP_060208511.1.
- H+ + H2O + 2 5 Diamino 6 hydroxy 4 5 phosphoribosylamino pyrimidine -> 5-Amino-6-(5'-phosphoribosylamino)uracil + Ammonium in the cytosol. Diaminohydroxyphosphoribosylaminopyrimidine deaminase, encoded by WP_060208517.1.
Subsystem: Riboflavin metabolism

- ATP + 9 CoA + 7 FAD + 8 H2O + 8 NAD+ + Octadecenoate (n-C18:1) -> 9 Acetyl-CoA + AMP + 7 FADH2 + 8 H+ + 8 NADH + Diphosphate in the cytosol. FAO10, no gene assigned.
- 3 H+ + Malonyl-CoA + 2 NADPH + Octadecanoate (n-C18:0) -> CO2 + CoA + H2O + 2 NADP+ + Arachidic acid in the cytosol. FAS200, no gene assigned.
Subsystem: Fatty Acid Metabolism

- 2 H+ + Malonyl-[acyl-carrier protein] + Myristoyl-ACP (n-C14:0ACP) + NADPH -> Acyl carrier protein + CO2 + H2O + Cis-hexadec-9-enoyl-[acyl-carrier protein] (n-C16:1) + NADP+ in the cytosol. Fatty acid biosynthesis (n-C16:1), no gene assigned.
- 3 H+ + Malonyl-[acyl-carrier protein] + 2 NADPH + Octadecanoyl-ACP (n-C18:0ACP) -> Acyl carrier protein + CO2 + H2O + 2 NADP+ + Eicosanoyl-ACP (n-C20:0) in the cytosol. Fatty acid biosynthesis (n-C20:0), no gene assigned.
Subsystem: Fatty acid synthesis

- D-Fructose 1-phosphate <-> Dihydroxyacetone phosphate + D-Glyceraldehyde in the cytosol. D Fructose 1 phosphate D glyceraldehyde 3 phosphate lyase (EC 4.1.2.13), encoded by WP_060209466.1.
Subsystem: Fructose and mannose metabolism

- Methanesulfonate + O2 + Flavin mononucleotide reduced -> Formaldehyde + FMN + H+ + H2O + Sulfite in the cytosol. FmnRD dependent monooxygenase  methanesulfonate, encoded by WP_060209947.1.
Subsystem: Phosphate and sulfur

- 2 Fe3+ [extracellular space] + Ubiquinol [cytosol] -> 2 Fe2+ [extracellular space] + 2 H+ [extracellular space] + Ubiquinone [cytosol]. Quinon:iron(III) oxidoreductase, no gene assigned.
- 2 H2 + NADP+ + Ferredoxin (oxidized form 4:2) <-> 3 H+ + NADPH + Ferredoxin (reduced form 4:2) in the cytosol. Ferredoxin NADPH linked hydrogenase, no gene assigned.
Subsystem: Energy Metabolism

- Glycine + H+ + Lipoylprotein -> CO2 + S Aminomethyldihydrolipoylprotein in the cytosol. Glycine-cleavage complex (EC 1.4.4.2), encoded by WP_060210285.1 and WP_060210286.1.
- NAD+ + Dihydrolipoyl carrier protein LarG -> H+ + NADH + Lipoyl carrier protein LarG in the cytosol. Dihydrolipoamide dehydrogenase, no gene assigned.
Subsystem: Glycine, serine and threonine metabolism

- 5,6,7,8-Tetrahydrofolate + S Aminomethyldihydrolipoylprotein -> 5,10-Methylenetetrahydrofolate + Ammonium + Dihydrolipolprotein in the cytosol. Glycine cleavage complex (EC 2.1.2.10), encoded by WP_060210287.1.
Subsystem: One carbon pool by folate

- L-Glutamate + H2O + NAD+ -> 2-Oxoglutarate + H+ + NADH + Ammonium in the cytosol. Glutamate dehydrogenase  NAD (EC 1.4.1.4), encoded by WP_060210579.1.
- L-Glutamate + H2O + NADP+ <-> 2-Oxoglutarate + H+ + NADPH + Ammonium in the cytosol. Glutamate dehydrogenase (NADP) (EC 1.4.1.4), encoded by WP_060206267.1.
Subsystem: Glutamate metabolism

- H2O + (R)-S-Lactoylglutathione -> Reduced glutathione + H+ + D-Lactate in the cytosol. Hydroxyacylglutathione hydrolase (EC 3.1.2.6), encoded by WP_060204753.1 or WP_060209842.1.
- Dihydroxyacetone phosphate -> Methylglyoxal + Phosphate in the cytosol. Methylglyoxal synthase (EC 4.2.3.3), encoded by WP_082713776.1 (can also be spontaneous).
Subsystem: Methylglyoxal Metabolism

- (R)-S-Lactoylglutathione <-> Reduced glutathione + Methylglyoxal in the cytosol. Glyoxalase I; Ni-dependent (EC 4.4.1.5), no gene assigned.
Subsystem: Calvin cycle/Pentose phosphate pathway

- 2 Reduced glutathione + Hydrogen peroxide -> Oxidized glutathione + 2 H2O in the cytosol. Glutathione peridoxase (EC 1.11.1.9), encoded by WP_060204822.1.
Subsystem: Glutathione metabolism

- Hydroxymethylglutaryl CoA -> Acetoacetate + Acetyl-CoA in the cytosol. Hydroxymethylglutaryl-CoA lyase (EC 4.1.3.4), encoded by WP_060207977.1.
Subsystem: Terpenoid backbone biosynthesis

- L-Homoserine + NAD+ <-> L-Aspartate 4-semialdehyde + H+ + NADH in the cytosol. HSDx (EC 1.1.1.3), encoded by WP_060204977.1.
- L-Threonine -> Acetaldehyde + Glycine in the cytosol. Threonine aldolase (EC 4.1.2.5), encoded by WP_060209932.1.
Subsystem: Glycine, serine, alanine, and threonine metabolism

- Myo-Inositol + NAD+ -> H+ + NADH + 2-Inosose in the cytosol. Inositol 2-dehydrogenase (EC 1.1.1.18), encoded by WP_060207679.1.
- Acetoacetate + Succinyl-CoA -> Acetoacetyl-CoA + Succinate in the cytosol. 3-oxoacid CoA-transferase (Succinyl-CoA: acetoacetate) (EC 2.8.3.5), encoded by WP_060204719.1 or WP_060207548.1 or (WP_060207548.1 and WP_060210263.1) or (WP_060210262.1 and WP_060210263.1).
Subsystem: Central Metabolism

- Potassium [cytosol] + H+ [extracellular space] -> H+ [cytosol] + Potassium [extracellular space]. Potassium transport out via proton antiport, encoded by WP_060205798.1 or WP_060210563.1 or WP_060210564.1 or WP_060210565.1 or WP_060210566.1 or WP_060210588.1.
Subsystem: Channel-type facilitator

- Menaquinol 8 + 2 Pyruvate + Dihydrolipoyl carrier protein LarG <-> 2 D-Lactate + Menaquinone 8 + Lipoyl carrier protein LarG in the cytosol. Lactate dehydrogenase, no gene assigned.
Subsystem: Anaplerotic Pathway

- H+ + NADPH + 0.5 O2 -> H2O + NADP+ in the cytosol. Mehler reaction (EC 1.6.3.2), encoded by WP_060203923.1.
Subsystem: Photosynthesis

- D-Glucose 6-phosphate -> 1D-myo-Inositol 1-phosphate in the cytosol. Myo Inositol 1 phosphate synthase (EC 5.5.1.4), no gene assigned.
Subsystem: Inositol phosphate metabolism

- CoA + NAD+ + Propanal <-> H+ + NADH + Propanoyl-CoA in the cytosol. Methylmalonate-semialdehyde dehydrogenase (propanol) (EC 1.2.1.87), no gene assigned.
Subsystem: 1 2 Propanediol Catabolism

- H+ + Nicotinate + 5-Phospho-alpha-D-ribose 1-diphosphate -> Nicotinate D-ribonucleotide + Diphosphate in the cytosol. NAPRTase (EC 2.4.2.11), encoded by WP_060207299.1.
Subsystem: Nicotinate and nicotinamide metabolism

- ATP + H2O -> ADP + H+ + Phosphate in the cytosol. Nucleoside-triphosphatase (ATP) (EC 3.6.4.9), encoded by WP_060204374.1 or WP_060207488.1 or WP_060210407.1.
- ATP + H2O -> ADP + H+ + Phosphate in the cytosol. ATP maintenance requirement (EC 3.6.1.15, 3.6.1.3, 3.6.1.5), spontaneous (no gene).
Subsystem: Biomass and maintenance functions

- H+ [extracellular space] + Phenylpropanoate [extracellular space] <-> H+ [cytosol] + Phenylpropanoate [cytosol]. 3-phenylpropionate transport via proton symport, reversible, encoded by WP_060205839.1.
Subsystem: Putative Transporters

- D-Fructose 6-phosphate + UDPglucose -> H+ + Sucrose 6-phosphate + UDP in the cytosol. Sucrose phosphate synthase (EC 2.4.1.14), encoded by WP_060207199.1.
- H2O + Sucrose 6-phosphate -> Phosphate + Sucrose in the cytosol. Sucrose-phosphate phosphatase (EC 3.1.3.24), encoded by WP_082713487.1.
Subsystem: Glycogen and sucrose metabolism

- Pyruvate + L-Serine <-> L-Alanine + Hydroxypyruvate in the cytosol. Serine-pyruvate aminotransferase (EC 2.6.1.51), encoded by WP_060206224.1.
Subsystem: Alanine, aspartate and glutamate metabolism

- H+ + NADPH + Succinyl-CoA <-> CoA + NADP+ + Succinic semialdehyde in the cytosol. Succinyl-coA reductase (NADPH) (EC 1.2.1.76), encoded by WP_060210465.1.
Subsystem: Oxidoreduction of electron transfer metabolites

- ATP [cytosol] + H2O [cytosol] + Succinate [extracellular space] -> ADP [cytosol] + H+ [cytosol] + Phosphate [cytosol] + Succinate [cytosol]. Succinate transport via ABC system, encoded by WP_060204077.1.
Subsystem: SUCC transport

- Hydrogen peroxide + Reduced thioredoxin -> 2 H2O + Oxidized thioredoxin in the cytosol. Hydrogen peroxide reductase (thioredoxin) (EC 1.11.1.16), encoded by (WP_060204213.1 and WP_060204255.1) or (WP_060204213.1 and WP_060205067.1) or (WP_060204848.1 and WP_060206032.1).
Subsystem: Cofactor and Prosthetic Group Metabolism

- H2O + Thiamin -> 4-Amino-5-hydroxymethyl-2-methylpyrimidine + 4-Methyl-5-(2-hydroxyethyl)-thiazole + H+ in the cytosol. Thiaminase (EC 3.5.99.2), encoded by WP_060204241.1.
Subsystem: Thiamine metabolism

- 2-Oxoglutarate + L-Tryptophan <-> L-Glutamate + Indolepyruvate in the cytosol. Tryptophan transaminase (EC 2.6.1.27), encoded by WP_060203870.1 or WP_060203994.1.
Subsystem: Tryptophan metabolism

- H2O + UDP-N-acetyl-D-glucosamine -> N-Acetyl-D-mannosamine + H+ + UDP in the cytosol. UDP-N-acetyl-D-glucosamine 2-epimerase (Hydrolysis) (EC 5.1.3.7), encoded by WP_060209547.1 or WP_060210031.1.
Subsystem: Aminosugar metabolism

- 2 H+ + H2O + Urea -> CO2 + 2 Ammonium in the cytosol. Urease (EC 3.5.1.5), encoded by WP_060203568.1 and WP_060203569.1 and WP_060203571.1.
Subsystem: UREA CYCLE

- H+ + NADH + O2 + Toluene -> H2O + NAD+ + Benzyl alcohol in the cytosol. Toluene monooxygenase  pWW0 (EC 1.14.13, 1.14.13.), no gene assigned.
Subsystem: Aromatic Compounds Degradation, Toluene Pathway